D-Amino acid metabolism - Prodigiosinella aquatilis
KEGG pathway prod00470
Organism: Prodigiosinella aquatilis (Prokaryotes > Bacteria > Enterobacteria > Prodigiosinella)
Genes are placed on KEGG's reference pathway by orthology. The organism may not use every step.
Class: Metabolism > Metabolism of other amino acids

## Reactions
D-Ornithine <=> 5-Amino-2-oxopentanoic acid. D-Ornithine + 2-Oxo acid <=> 5-Amino-2-oxopentanoic acid + D-Amino acid (R02459, EC 2.6.1.21). Catalysed by D-alanine transaminase: PCO85_15425.
D-Arginine <=> 5-Guanidino-2-oxopentanoate. D-Arginine + 2-Oxo acid <=> 5-Guanidino-2-oxopentanoate + D-Amino acid (R02924, EC 2.6.1.21). Catalysed by D-alanine transaminase: PCO85_15425.
L-Arginine <=> D-Arginine (R00567, EC 5.1.1.10). Catalysed by amino-acid racemase: PCO85_07015.
L-Alanine <=> D-Alanine (R00401, EC 5.1.1.1). Catalysed by alanine racemase: alr (PCO85_18815).
D-Alanine <=> Pyruvate. D-Alanine + 2-Oxoglutarate <=> Pyruvate + D-Glutamate (R01148, EC 2.6.1.21). Catalysed by D-alanine transaminase: PCO85_15425.
D-Alanine => D-Alanyl-D-alanine. ATP + 2 D-Alanine <=> ADP + Orthophosphate + D-Alanyl-D-alanine (R01150, EC 6.3.2.4). Catalysed by D-alanine-D-alanine ligase: ddlA (PCO85_04110), PCO85_19375.
D-Alanine <=> Pyruvate. D-Amino acid + Pyruvate <=> 2-Oxo acid + D-Alanine (R01344, EC 2.6.1.21). Catalysed by D-alanine transaminase: PCO85_15425.
D-Alanine => O-D-Alanyl-poly(ribitol phosphate). ATP + D-Alanine + Poly(ribitol phosphate) <=> AMP + Diphosphate + O-D-Alanyl-poly(ribitol phosphate) (R02718, EC 6.1.1.13). Catalysed by D-alanine--poly(phosphoribitol) ligase subunit 1: PCO85_08730, PCO85_08735.
L-Aspartate <=> D-Aspartate (R00491, EC 5.1.1.13). Catalysed by aspartate racemase: PCO85_13895.
L-Glutamine <=> D-Glutamine (R00579, EC 5.1.1.10). Catalysed by amino-acid racemase: PCO85_07015.
D-Glutamate => UDP-N-acetylmuramoyl-L-alanyl-D-glutamate. ATP + UDP-N-acetylmuramoyl-L-alanine + D-Glutamate <=> ADP + Orthophosphate + UDP-N-acetylmuramoyl-L-alanyl-D-glutamate (R02783, EC 6.3.2.9). Catalysed by UDP-N-acetylmuramoylalanine--D-glutamate ligase: murD (PCO85_19395).
D-Glutamate => N-Acetyl-D-glutamate. D-Glutamate + Acetyl-CoA <=> N-Acetyl-D-glutamate + CoA (R13096, EC 2.3.1.-). Catalysed by D-glutamate N-acetyltransferase: PCO85_00540, PCO85_15415.
N-Acetyl-D-glutamate <=> N-Acetyl-L-glutamate (R13097, EC 5.1.1.25). Catalysed by L-Ala-D/L-Glu epimerase / N-acetyl-D-glutamate racemase: ycjG (PCO85_00545), ycjG (PCO85_15420).
L-Glutamate <=> D-Glutamate (R00260, EC 5.1.1.3). Catalysed by glutamate racemase: murI (PCO85_21825).
L-Serine <=> D-Serine (R00589, EC 5.1.1.10). Catalysed by amino-acid racemase: PCO85_07015.
D-Serine <=> Pyruvate. D-Serine <=> Pyruvate + Ammonia (R00221, EC 4.3.1.18). Catalysed by D-serine dehydratase: PCO85_04075.
L-Ornithine <=> D-Ornithine (R00672, EC 5.1.1.10). Catalysed by amino-acid racemase: PCO85_07015.
D-Phenylalanine => Phenylpyruvate. D-Phenylalanine + H2O + Quinone <=> Phenylpyruvate + Ammonia + Hydroquinone (R01374, EC 1.4.5.1). Catalysed by D-amino-acid dehydrogenase: PCO85_10540.
D-Phenylalanine <=> Phenylpyruvate. D-Phenylalanine + 2-Oxoglutarate <=> Phenylpyruvate + D-Glutamate (R01582, EC 2.6.1.21). Catalysed by D-alanine transaminase: PCO85_15425.
L-Cysteine <=> D-Cysteine (R00903, EC 5.1.1.10). Catalysed by amino-acid racemase: PCO85_07015.
LL-2,6-Diaminoheptanedioate <=> meso-2,6-Diaminoheptanedioate (R02735, EC 5.1.1.7). Catalysed by diaminopimelate epimerase: dapF (PCO85_21435).
meso-2,6-Diaminoheptanedioate => L-Lysine. meso-2,6-Diaminoheptanedioate <=> L-Lysine + CO2 (R00451, EC 4.1.1.20). Catalysed by diaminopimelate decarboxylase: PCO85_08705, PCO85_18615, lysA (PCO85_18740).
L-Lysine <=> D-Lysine (R00460, EC 5.1.1.10). Catalysed by amino-acid racemase: PCO85_07015.
D-Lysine => 6-Amino-2-oxohexanoate. D-Lysine + 2-Oxo acid <=> 6-Amino-2-oxohexanoate + D-Amino acid (R02851, EC 2.6.1.21). Catalysed by D-alanine transaminase: PCO85_15425.
